A KEGG organism pathway
Organism: Bordetella petrii (Prokaryotes > Bacteria > Betaproteobacteria > Bordetella)
Genes are placed on KEGG's reference pathway by orthology. The organism may not use every step.

Reaction sequence 1
Step 1: Phthalate => cis-4,5-Dihydroxycyclohexa-1(6),2-diene-1,2-dicarboxylate. Phthalate + Oxygen + NADH + H+ <=> cis-4,5-Dihydroxycyclohexa-1(6),2-diene-1,2-dicarboxylate + NAD+ (R03630, EC 1.14.12.7). Catalysed by phthalate 4,5-dioxygenase: Bpet0252; phthalate 4,5-dioxygenase reductase component: Bpet0250.
Step 2: cis-4,5-Dihydroxycyclohexa-1(6),2-diene-1,2-dicarboxylate => 4,5-Dihydroxyphthalate. cis-4,5-Dihydroxycyclohexa-1(6),2-diene-1,2-dicarboxylate + NAD+ <=> 4,5-Dihydroxyphthalate + NADH + H+ (R05275, EC 1.3.1.64). Catalysed by phthalate 4,5-cis-dihydrodiol dehydrogenase: Bpet0249.
Step 3: 4,5-Dihydroxyphthalate => 3,4-Dihydroxybenzoate. 4,5-Dihydroxyphthalate <=> 3,4-Dihydroxybenzoate + CO2 (R01635, EC 4.1.1.55). Catalysed by 4,5-dihydroxyphthalate decarboxylase: Bpet0251.

Further reactions
  3,4-Dihydroxybenzoate => 3-Carboxy-cis,cis-muconate. 3,4-Dihydroxybenzoate + Oxygen <=> 3-Carboxy-cis,cis-muconate (R01631, EC 1.13.11.3). Catalysed by protocatechuate 3,4-dioxygenase, alpha subunit: pcaG (Bpet0254); protocatechuate 3,4-dioxygenase, beta subunit: pcaH (Bpet0255).
  4-Hydroxyphthalate => 3-Hydroxybenzoate. 4-Hydroxyphthalate <=> 3-Hydroxybenzoate + CO2 (R05375, EC 4.1.1.55). Catalysed by 4,5-dihydroxyphthalate decarboxylase: Bpet0251.
  Fluorene => Fluoren-9-ol. Fluorene + Oxygen + NADH + H+ <=> Fluoren-9-ol + NAD+ + H2O (R05422, EC 1.14.12.12, 1.14.12.-). Catalysed by naphthalene 1,2-dioxygenase ferredoxin component: Bpet2806.
  Fluorene => (+)-(3S,4R)-cis-3,4-Dihydroxy-3,4-dihydrofluorene. Fluorene + Oxygen + NADH + H+ <=> (+)-(3S,4R)-cis-3,4-Dihydroxy-3,4-dihydrofluorene + NAD+ (R05423, EC 1.14.12.12). Catalysed by naphthalene 1,2-dioxygenase ferredoxin component: Bpet2806.
  Anthracene => Anthracene-cis-1,2-dihydrodiol. Anthracene + Oxygen + NADH + H+ <=> Anthracene-cis-1,2-dihydrodiol + NAD+ (R07704, EC 1.14.12.12). Catalysed by naphthalene 1,2-dioxygenase ferredoxin component: Bpet2806.
  1,2-Dihydrophthalic acid => Phthalate. 1,2-Dihydrophthalic acid + NAD+ <=> Phthalate + NADH + H+ (R07703, EC 1.3.1.19). Catalysed by cis-1,2-dihydrobenzene-1,2-diol/chlorobenzene dihydrodiol dehydrogenase: hcaB (Bpet3742).
  Benzo[a]pyrene => Benzo[a]pyrene-cis-9,10-dihydrodiol. Benzo[a]pyrene + Oxygen + NADH + H+ <=> Benzo[a]pyrene-cis-9,10-dihydrodiol + NAD+ (R09159, EC 1.14.12.12). Catalysed by naphthalene 1,2-dioxygenase ferredoxin component: Bpet2806.

This pathway is Polycyclic aromatic hydrocarbon degradation - Bordetella petrii.
KEGG pathway bpt00624
Class: Metabolism > Xenobiotics biodegradation and metabolism

Modules complete in this genome
  Phthalate degradation, phthalate => protocatechuate (M00623)
